Regulon: Sobic.006G254900 targets
Species: Sorghum bicolor
Database: PlantRegMap
Method: promoter motif matches that lie in conserved elements or pass the FunTFBS conservation filter

Targets with a functional binding site (FunTFBS) (11):
Sobic.002G216100 Sobic.004G000900 Sobic.004G230650 Sobic.001G214400 Sobic.004G338500 Sobic.007G194000 Sobic.003G218600 Sobic.002G115200 Sobic.003G255200 Sobic.001G037400 Sobic.005G024200

Targets with a motif in a conserved element (97):
Sobic.001G018200 Sobic.001G063600 Sobic.001G115600 Sobic.001G152360 Sobic.001G155300 Sobic.001G155600 Sobic.001G170700 Sobic.001G173300 Sobic.001G197400 Sobic.001G203200 Sobic.001G230400 Sobic.001G266200 Sobic.001G347700 Sobic.001G349700 Sobic.001G369900 Sobic.001G379400 Sobic.001G389700 Sobic.001G437400 Sobic.001G488300 Sobic.001G496700 Sobic.002G005700 Sobic.002G005800 Sobic.002G070300 Sobic.002G116400 Sobic.002G156750
Sobic.002G160300 Sobic.002G164700 Sobic.002G235200 Sobic.002G251050 Sobic.002G325900 Sobic.002G372600 Sobic.002G383300 Sobic.003G036700 Sobic.003G058001 Sobic.003G059000 Sobic.003G084600 Sobic.003G136600 Sobic.003G192100 Sobic.003G219300 Sobic.003G275000 Sobic.003G275300 Sobic.003G302200 Sobic.003G304000 Sobic.003G314533 Sobic.003G315800 Sobic.004G036400 Sobic.004G051500 Sobic.004G065700 Sobic.004G102900 Sobic.004G138100
Sobic.004G276900 Sobic.004G329100 Sobic.005G223300 Sobic.006G009700 Sobic.006G014900 Sobic.006G057050 Sobic.006G080500 Sobic.006G097200 Sobic.006G125000 Sobic.006G126800 Sobic.006G182000 Sobic.006G198400 Sobic.006G199300 Sobic.006G204850 Sobic.006G216000 Sobic.006G233400 Sobic.007G010800 Sobic.007G069500 Sobic.007G092900 Sobic.007G145200 Sobic.007G186100 Sobic.007G207100 Sobic.008G004200 Sobic.008G061000 Sobic.008G110200
Sobic.008G176233 Sobic.008G182200 Sobic.009G054800 Sobic.009G104800 Sobic.009G106500 Sobic.009G134450 Sobic.009G224600 Sobic.009G227600 Sobic.009G236950 Sobic.009G244200 Sobic.010G002850 Sobic.010G039500 Sobic.010G058300 Sobic.010G062950 Sobic.010G077900 Sobic.010G119700 Sobic.010G181900 Sobic.010G210100 Sobic.010G225100 Sobic.010G236900 Sobic.010G261000 Sobic.010G261100
